Trehalose biosynthesis in Hymenobacter fodinae

Class: Glycan biosynthesis. Proteins placed by automatic annotation (unreviewed entries).

Member: alpha,alpha-trehalose-phosphate synthase (UDP-forming) (EC 2.4.1.15). Genes: EU556_14960 (A0A4Z0P4L1), EU556_09260 (A0A4Z0P957)
  D-glucose 6-phosphate + UDP-alpha-D-glucose = alpha,alpha-trehalose 6-phosphate + UDP + H(+) [RHEA:18889]
